A KEGG organism pathway
Organism: Thermobifida fusca (Prokaryotes > Bacteria > Actinomycetota > Thermobifida)
Genes are placed on KEGG's reference pathway by orthology. The organism may not use every step.

Genes
* Tfu_2654: DNA-directed RNA polymerase, beta subunit [K03043; EC 2.7.7.6]
* Tfu_2653: RNA polymerase I subunit A, N-terminal [K03046; EC 2.7.7.6]
* Tfu_2618: DNA-directed RNA polymerase, alpha subunit [K03040; EC 2.7.7.6]
* Tfu_1063: RNA polymerase, omega subunit [K03060; EC 2.7.7.6]

The pathway described above: RNA polymerase - Thermobifida fusca
KEGG pathway tfu03020
Class: Genetic Information Processing > Transcription
